Organism: Zoysia japonica ssp. nagirizaki
Source: MapMan bin assignment (PLAZA 5.0)

Feruroyl-coenzyme A transferase (3):
Zjn_sc00130.1.g00280.1.am.mkhc, Zjn_sc00054.1.g00180.1.sm.mkhc, Zjn_sc00054.1.g00170.1.am.mk

MapMan bin: Cell wall organisation > cutin and suberin > alkyl-hydrocinnamate biosynthesis
Identifier: 21.9.2
Parent bin: Cell wall organisation > cutin and suberin
Child terms with annotated genes: Cell wall organisation > cutin and suberin > alkyl-hydrocinnamate biosynthesis > feruroyl-coenzyme A transferase (3)
